Biosynthesis of various plant secondary metabolites - Devosia salina
KEGG pathway dsal00999
Organism: Devosia salina (Prokaryotes > Bacteria > Alphaproteobacteria > Devosia)
The steps and any description are KEGG's general ones. This genome's genes are matched to them by orthology.
Class: Metabolism > Biosynthesis of other secondary metabolites

[Reactions]
  L-Methionine => S-Adenosyl-L-methionine. Orthophosphate + Diphosphate + S-Adenosyl-L-methionine <=> ATP + L-Methionine + H2O (R00177, EC 2.5.1.6). Catalysed by S-adenosylmethionine synthetase: metK (K1X15_20795).
  cis-beta-D-Glucosyl-2-hydroxycinnamate => cis-2-Hydroxycinnamate. cis-beta-D-Glucosyl-2-hydroxycinnamate + H2O <=> cis-2-Hydroxycinnamate + D-Glucose (R04998, EC 3.2.1.21). Catalysed by beta-glucosidase: K1X15_07035; beta-glucosidase: K1X15_02510.
  3-Dehydroshikimate => 3,5-Dehydroshikimate. 3-Dehydroshikimate + NADP+ <=> 3,5-Dehydroshikimate + NADPH + H+ (R12885, EC 1.1.1.25). Catalysed by shikimate dehydrogenase: K1X15_20065.
